Organism: Fragaria vesca
Source: PlantRegMap
Method: promoter scan with the factor's binding motif, no further support

Genes with the motif in their promoter (206):
gene00230-v1.0-hybrid, gene00670-v1.0-hybrid, gene00671-v1.0-hybrid, gene00814-v1.0-hybrid, gene00928-v1.0-hybrid, gene00976-v1.0-hybrid, gene00977-v1.0-hybrid, gene01454-v1.0-hybrid, gene01541-v1.0-hybrid, gene01586-v1.0-hybrid, gene01734-v1.0-hybrid, gene01930-v1.0-hybrid, gene02052-v1.0-hybrid, gene02449-v1.0-hybrid, gene03093-v1.0-hybrid, gene03107-v1.0-hybrid, gene03234-v1.0-hybrid, gene03269-v1.0-hybrid, gene03317-v1.0-hybrid, gene03410-v1.0-hybrid, gene03428-v1.0-hybrid, gene03434-v1.0-hybrid, gene03563-v1.0-hybrid, gene03978-v1.0-hybrid, gene04478-v1.0-hybrid,
gene05038-v1.0-hybrid, gene05148-v1.0-hybrid, gene05201-v1.0-hybrid, gene05214-v1.0-hybrid, gene05227-v1.0-hybrid, gene05285-v1.0-hybrid, gene05367-v1.0-hybrid, gene05395-v1.0-hybrid, gene05396-v1.0-hybrid, gene05520-v1.0-hybrid, gene05641-v1.0-hybrid, gene05760-v1.0-hybrid, gene06013-v1.0-hybrid, gene06014-v1.0-hybrid, gene06335-v1.0-hybrid, gene06568-v1.0-hybrid, gene06606-v1.0-hybrid, gene06871-v1.0-hybrid, gene06925-v1.0-hybrid, gene07070-v1.0-hybrid, gene07778-v1.0-hybrid, gene07858-v1.0-hybrid, gene07906-v1.0-hybrid, gene07908-v1.0-hybrid, gene07940-v1.0-hybrid,
gene08025-v1.0-hybrid, gene08130-v1.0-hybrid, gene08447-v1.0-hybrid, gene08535-v1.0-hybrid, gene09273-v1.0-hybrid, gene09430-v1.0-hybrid, gene09454-v1.0-hybrid, gene09867-v1.0-hybrid, gene09991-v1.0-hybrid, gene10173-v1.0-hybrid, gene10240-v1.0-hybrid, gene10425-v1.0-hybrid, gene10951-v1.0-hybrid, gene11302-v1.0-hybrid, gene11565-v1.0-hybrid, gene11577-v1.0-hybrid, gene11745-v1.0-hybrid, gene11844-v1.0-hybrid, gene12032-v1.0-hybrid, gene12035-v1.0-hybrid, gene12847-v1.0-hybrid, gene12848-v1.0-hybrid, gene13143-v1.0-hybrid, gene13329-v1.0-hybrid, gene13393-v1.0-hybrid,
gene13799-v1.0-hybrid, gene13894-v1.0-hybrid, gene14021-v1.0-hybrid, gene14105-v1.0-hybrid, gene14106-v1.0-hybrid, gene14180-v1.0-hybrid, gene14456-v1.0-hybrid, gene14916-v1.0-hybrid, gene14921-v1.0-hybrid, gene15447-v1.0-hybrid, gene15837-v1.0-hybrid, gene15838-v1.0-hybrid, gene15863-v1.0-hybrid, gene15928-v1.0-hybrid, gene16070-v1.0-hybrid, gene16085-v1.0-hybrid, gene16628-v1.0-hybrid, gene16864-v1.0-hybrid, gene16974-v1.0-hybrid, gene17287-v1.0-hybrid, gene17347-v1.0-hybrid, gene17391-v1.0-hybrid, gene17673-v1.0-hybrid, gene17809-v1.0-hybrid, gene17829-v1.0-hybrid,
gene17854-v1.0-hybrid, gene17977-v1.0-hybrid, gene18149-v1.0-hybrid, gene18301-v1.0-hybrid, gene18344-v1.0-hybrid, gene18356-v1.0-hybrid, gene18364-v1.0-hybrid, gene18398-v1.0-hybrid, gene18421-v1.0-hybrid, gene18535-v1.0-hybrid, gene18675-v1.0-hybrid, gene18759-v1.0-hybrid, gene18862-v1.0-hybrid, gene19080-v1.0-hybrid, gene19154-v1.0-hybrid, gene19155-v1.0-hybrid, gene19305-v1.0-hybrid, gene19336-v1.0-hybrid, gene19379-v1.0-hybrid, gene19438-v1.0-hybrid, gene19654-v1.0-hybrid, gene19779-v1.0-hybrid, gene19829-v1.0-hybrid, gene19866-v1.0-hybrid, gene20003-v1.0-hybrid,
gene20007-v1.0-hybrid, gene20168-v1.0-hybrid, gene20233-v1.0-hybrid, gene20451-v1.0-hybrid, gene20999-v1.0-hybrid, gene21034-v1.0-hybrid, gene21292-v1.0-hybrid, gene21324-v1.0-hybrid, gene21418-v1.0-hybrid, gene21752-v1.0-hybrid, gene22143-v1.0-hybrid, gene22801-v1.0-hybrid, gene22896-v1.0-hybrid, gene23034-v1.0-hybrid, gene23070-v1.0-hybrid, gene23420-v1.0-hybrid, gene23570-v1.0-hybrid, gene23877-v1.0-hybrid, gene24316-v1.0-hybrid, gene24360-v1.0-hybrid, gene24782-v1.0-hybrid, gene24983-v1.0-hybrid, gene24997-v1.0-hybrid, gene25072-v1.0-hybrid, gene25100-v1.0-hybrid,
gene25205-v1.0-hybrid, gene25372-v1.0-hybrid, gene25376-v1.0-hybrid, gene25529-v1.0-hybrid, gene25826-v1.0-hybrid, gene26202-v1.0-hybrid, gene26383-v1.0-hybrid, gene27108-v1.0-hybrid, gene27177-v1.0-hybrid, gene27295-v1.0-hybrid, gene27296-v1.0-hybrid, gene27313-v1.0-hybrid, gene27329-v1.0-hybrid, gene27381-v1.0-hybrid, gene27410-v1.0-hybrid, gene27631-v1.0-hybrid, gene27640-v1.0-hybrid, gene27748-v1.0-hybrid, gene28013-v1.0-hybrid, gene28333-v1.0-hybrid, gene28651-v1.0-hybrid, gene28797-v1.0-hybrid, gene28870-v1.0-hybrid, gene28880-v1.0-hybrid, gene28927-v1.0-hybrid,
gene29066-v1.0-hybrid, gene29310-v1.0-hybrid, gene29445-v1.0-hybrid, gene29827-v1.0-hybrid, gene29828-v1.0-hybrid, gene29919-v1.0-hybrid, gene30007-v1.0-hybrid, gene30200-v1.0-hybrid, gene30357-v1.0-hybrid, gene30408-v1.0-hybrid, gene30452-v1.0-hybrid, gene30591-v1.0-hybrid, gene30710-v1.0-hybrid, gene30720-v1.0-hybrid, gene30852-v1.0-hybrid, gene31195-v1.0-hybrid, gene31392-v1.0-hybrid, gene31603-v1.0-hybrid, gene31636-v1.0-hybrid, gene32061-v1.0-hybrid, gene32281-v1.0-hybrid, gene32638-v1.0-hybrid, gene33992-v1.0-hybrid, gene34017-v1.0-hybrid, gene34040-v1.0-hybrid,
gene34295-v1.0-hybrid, gene34386-v1.0-hybrid, gene34533-v1.0-hybrid, gene34568-v1.0-hybrid, gene35069-v1.0-hybrid, gene35125-v1.0-hybrid

Regulon: gene03549-v1.0-hybrid targets
